Regulon: L484_001930 targets
Species: Morus notabilis
Database: PlantRegMap
Method: promoter motif matches that lie in conserved elements or pass the FunTFBS conservation filter

Targets with a functional binding site (FunTFBS) (15):
hypothetical, L484_000876, L484_002245, L484_008345, L484_008376, L484_010823, L484_013209, L484_014718, L484_016638, L484_018859, L484_020861, L484_022924, L484_023059, L484_023125, L484_024708

Targets with a motif in a conserved element (45):
G-type, L484_001438, L484_001861, L484_002766, L484_003084, L484_004003, L484_004929, L484_006684, L484_007634, L484_008920, L484_009815, L484_011020, L484_011375, L484_011661, L484_011666, L484_012342, L484_013114, L484_013623, L484_013793, L484_013943, L484_014468, L484_014740, L484_014953, L484_015065, L484_015600,
L484_017203, L484_017668, L484_018254, L484_018685, L484_020368, L484_021163, L484_021989, L484_022051, L484_022168, L484_022368, L484_022550, L484_022643, L484_022662, L484_023943, L484_025124, L484_025142, L484_025152, L484_025443, L484_027946, Protein
